A KEGG organism pathway
Organism: Shewanella khirikhana (Prokaryotes > Bacteria > other Gammaproteobacteria > Shewanella)
Genes are placed on KEGG's reference pathway by orthology. The organism may not use every step.

Reaction sequence 1
Step 1: Chorismate <=> Isochorismate (R01717, EC 5.4.4.2). Catalysed by menaquinone-specific isochorismate synthase: menF (STH12_03806).
Step 2: Isochorismate => 2-Succinyl-5-enolpyruvyl-6-hydroxy-3-cyclohexene-1-carboxylate. Isochorismate + 2-Oxoglutarate <=> 2-Succinyl-5-enolpyruvyl-6-hydroxy-3-cyclohexene-1-carboxylate + CO2 (R08165, EC 2.2.1.9). Catalysed by 2-succinyl-5-enolpyruvyl-6-hydroxy-3-cyclohexene-1-carboxylate synthase: menD (STH12_03401).
Step 3: 2-Succinyl-5-enolpyruvyl-6-hydroxy-3-cyclohexene-1-carboxylate => (1R,6R)-6-Hydroxy-2-succinylcyclohexa-2,4-diene-1-carboxylate. 2-Succinyl-5-enolpyruvyl-6-hydroxy-3-cyclohexene-1-carboxylate <=> (1R,6R)-6-Hydroxy-2-succinylcyclohexa-2,4-diene-1-carboxylate + Pyruvate (R08166, EC 4.2.99.20). Catalysed by 2-succinyl-6-hydroxy-2,4-cyclohexadiene-1-carboxylate synthase: menH (STH12_03402).
Step 4: (1R,6R)-6-Hydroxy-2-succinylcyclohexa-2,4-diene-1-carboxylate => 2-Succinylbenzoate. 2-Succinylbenzoate + H2O <=> (1R,6R)-6-Hydroxy-2-succinylcyclohexa-2,4-diene-1-carboxylate (R04031, EC 4.2.1.113). Catalysed by o-succinylbenzoate synthase: menC (STH12_03403).
Step 5: 2-Succinylbenzoate => 2-Succinylbenzoyl-CoA. ATP + 2-Succinylbenzoate + CoA <=> AMP + Diphosphate + 2-Succinylbenzoyl-CoA (R04030, EC 6.2.1.26). Catalysed by o-succinylbenzoate---CoA ligase: menE (STH12_03404).
Step 6: 2-Succinylbenzoyl-CoA <=> 1,4-Dihydroxy-2-naphthoyl-CoA. 2-Succinylbenzoyl-CoA <=> 1,4-Dihydroxy-2-naphthoyl-CoA + H2O (R07263, EC 4.1.3.36). Catalysed by naphthoate synthase: menB (STH12_03626).
Step 7: 1,4-Dihydroxy-2-naphthoyl-CoA => 1,4-Dihydroxy-2-naphthoate. 1,4-Dihydroxy-2-naphthoyl-CoA + H2O <=> 1,4-Dihydroxy-2-naphthoate + CoA (R07262, EC 3.1.2.28). Catalysed by 1,4-dihydroxy-2-naphthoyl-CoA hydrolase: ydiI (STH12_02830).
Step 8: 1,4-Dihydroxy-2-naphthoate + all-trans-Polyprenyl diphosphate => Demethylmenaquinol. all-trans-Polyprenyl diphosphate + 1,4-Dihydroxy-2-naphthoate <=> Demethylmenaquinol + Diphosphate + CO2 (R10757, EC 2.5.1.74). Catalysed by 1,4-dihydroxy-2-naphthoate polyprenyltransferase: menA (STH12_00938).
Step 9: Demethylmenaquinol => Menaquinol. Demethylmenaquinol + S-Adenosyl-L-methionine <=> Menaquinol + S-Adenosyl-L-homocysteine (R09736, EC 2.1.1.163). Catalysed by demethylmenaquinone methyltransferase / 2-methoxy-6-polyprenyl-1,4-benzoquinol methylase: ubiE_1 (STH12_03118).

Reaction sequence 2
Step 1: Chorismate <=> 4-Hydroxybenzoate. 4-Hydroxybenzoate + Pyruvate <=> Chorismate (R01302, EC 4.1.3.40). Catalysed by chorismate lyase: ubiC (STH12_03610).
Step 2: 4-Hydroxybenzoate + all-trans-Polyprenyl diphosphate => 4-Hydroxy-3-polyprenylbenzoate. all-trans-Polyprenyl diphosphate + 4-Hydroxybenzoate <=> 4-Hydroxy-3-polyprenylbenzoate + Diphosphate (R05000, EC 2.5.1.39). Catalysed by 4-hydroxybenzoate polyprenyltransferase: ubiA (STH12_04125).
Step 3: 4-Hydroxy-3-polyprenylbenzoate => 2-Polyprenylphenol. 2-Polyprenylphenol + CO2 <=> 4-Hydroxy-3-polyprenylbenzoate (R04985, EC 4.1.1.98). Catalysed by 4-hydroxy-3-polyprenylbenzoate decarboxylase: ubiD (STH12_04146); flavin prenyltransferase: STH12_00291.
Step 4: 2-Polyprenylphenol => 2-Polyprenyl-6-hydroxyphenol. 2-Polyprenylphenol + NADPH + H+ + Oxygen <=> 2-Polyprenyl-6-hydroxyphenol + NADP+ + H2O (R08768, EC 1.14.13.240). Catalysed by 2-polyprenylphenol 6-hydroxylase: ubiI (STH12_02599).
Step 5: 2-Polyprenyl-6-hydroxyphenol => 2-Polyprenyl-6-methoxyphenol. 2-Polyprenyl-6-hydroxyphenol + S-Adenosyl-L-methionine <=> 2-Polyprenyl-6-methoxyphenol + S-Adenosyl-L-homocysteine (R08769, EC 2.1.1.222). Catalysed by 2-polyprenyl-6-hydroxyphenyl methylase / 3-demethylubiquinone-9 3-methyltransferase: ubiG (STH12_01407).
Step 6: 2-Polyprenyl-6-methoxyphenol => 2-Methoxy-6-all-trans-polyprenyl-1,4-benzoquinol. 2-Polyprenyl-6-methoxyphenol + Oxygen <=> 2-Methoxy-6-all-trans-polyprenyl-1,4-benzoquinol + H2O (R12658, EC 1.14.13.-). Catalysed by 2-octaprenyl-6-methoxyphenol hydroxylase: ubiH (STH12_02600).
Step 7: 2-Methoxy-6-all-trans-polyprenyl-1,4-benzoquinol => 5-Methoxy-2-methyl-3-(all-trans-polyprenyl)benzene-1,4-diol. S-Adenosyl-L-methionine + 2-Methoxy-6-all-trans-polyprenyl-1,4-benzoquinol <=> S-Adenosyl-L-homocysteine + 5-Methoxy-2-methyl-3-(all-trans-polyprenyl)benzene-1,4-diol (R09737, EC 2.1.1.201). Catalysed by demethylmenaquinone methyltransferase / 2-methoxy-6-polyprenyl-1,4-benzoquinol methylase: ubiE_1.
Step 8: 5-Methoxy-2-methyl-3-(all-trans-polyprenyl)benzene-1,4-diol => 3-Demethylubiquinol. 5-Methoxy-2-methyl-3-(all-trans-polyprenyl)benzene-1,4-diol + Reduced acceptor + Oxygen <=> 3-Demethylubiquinol + Acceptor + H2O (R12067, EC 1.14.99.60). Catalysed by 3-demethoxyubiquinol 3-hydroxylase: ubiF (STH12_02376).
Step 9: 3-Demethylubiquinol => Ubiquinol. S-Adenosyl-L-methionine + 3-Demethylubiquinol <=> S-Adenosyl-L-homocysteine + Ubiquinol (R12657, EC 2.1.1.64). Catalysed by 2-polyprenyl-6-hydroxyphenyl methylase / 3-demethylubiquinone-9 3-methyltransferase: ubiG.

Reaction sequence 3
Step 1: Chorismate <=> 4-Hydroxybenzoate. Reaction R01302 (ubiC), as in step 1 of reaction sequence 2.
Step 2: 4-Hydroxybenzoate + all-trans-Polyprenyl diphosphate => 4-Hydroxy-3-polyprenylbenzoate. Reaction R05000 (ubiA), as in step 2 of reaction sequence 2.
Step 3: 4-Hydroxy-3-polyprenylbenzoate => 2-Polyprenylphenol. Reaction R04985 (ubiD, STH12_00291), as in step 3 of reaction sequence 2.
Step 4: 2-Polyprenylphenol => 2-Polyprenyl-6-hydroxyphenol. 2-Polyprenylphenol + Prephenate + Acceptor <=> 2-Polyprenyl-6-hydroxyphenol + Phenylpyruvate + CO2 + Reduced acceptor (R13439, EC 1.97.1.15). Catalysed by 2-(all-trans-polyprenyl)phenol 6-hydroxylase (prephenate) UbiU: yhbU_2 (STH12_00532); 2-(all-trans-polyprenyl)phenol 6-hydroxylase (prephenate) UbiV: STH12_00531.
Step 5: 2-Polyprenyl-6-hydroxyphenol => 2-Polyprenyl-6-methoxyphenol. Reaction R08769 (ubiG), as in step 5 of reaction sequence 2.
Step 6: 2-Polyprenyl-6-methoxyphenol => 2-Methoxy-6-all-trans-polyprenyl-1,4-benzoquinol. 2-Polyprenyl-6-methoxyphenol + Prephenate + Acceptor <=> 2-Methoxy-6-all-trans-polyprenyl-1,4-benzoquinol + Phenylpyruvate + CO2 + Reduced acceptor (R13440, EC 1.97.1.15). Catalysed by 2-(all-trans-polyprenyl)phenol 6-hydroxylase (prephenate) UbiU: yhbU_2; 2-(all-trans-polyprenyl)phenol 6-hydroxylase (prephenate) UbiV: STH12_00531.
Step 7: 2-Methoxy-6-all-trans-polyprenyl-1,4-benzoquinol => 5-Methoxy-2-methyl-3-(all-trans-polyprenyl)benzene-1,4-diol. Reaction R09737 (ubiE_1), as in step 7 of reaction sequence 2.
Step 8: 5-Methoxy-2-methyl-3-(all-trans-polyprenyl)benzene-1,4-diol => 3-Demethylubiquinol. 5-Methoxy-2-methyl-3-(all-trans-polyprenyl)benzene-1,4-diol + Prephenate + Acceptor <=> 3-Demethylubiquinol + Phenylpyruvate + CO2 + Reduced acceptor (R13441, EC 1.97.1.15). Catalysed by 2-(all-trans-polyprenyl)phenol 6-hydroxylase (prephenate) UbiU: yhbU_2; 2-(all-trans-polyprenyl)phenol 6-hydroxylase (prephenate) UbiV: STH12_00531.
Step 9: 3-Demethylubiquinol => Ubiquinol. Reaction R12657 (ubiG), as in step 9 of reaction sequence 2.

Further reactions
* Phylloquinone => Phylloquinol. Phylloquinone + NADH + H+ <=> Phylloquinol + NAD+ (R03816, EC 1.6.5.2). Catalysed by NAD(P)H dehydrogenase (quinone): qorB (STH12_03506).
* Links 2-Polyprenyl-3-methyl-6-methoxy-1,4-benzoquinone and 2-Polyprenyl-3-methyl-5-hydroxy-6-methoxy-1,4-benzoquinone. 2-Polyprenyl-3-methyl-6-methoxy-1,4-benzoquinone + Reduced acceptor + Oxygen <=> 2-Polyprenyl-3-methyl-5-hydroxy-6-methoxy-1,4-benzoquinone + Acceptor + H2O (R08775, EC 1.14.13.-). Catalysed by 3-demethoxyubiquinol 3-hydroxylase: ubiF.
* Menaquinone => Menaquinol. Menaquinone + H+ + NADH <=> Menaquinol + NAD+ (R02964, EC 1.6.5.2). Catalysed by NAD(P)H dehydrogenase (quinone): qorB.
* 3-(4-Hydroxyphenyl)pyruvate => Homogentisate. 3-(4-Hydroxyphenyl)pyruvate + Oxygen <=> Homogentisate + CO2 (R02521, EC 1.13.11.27). Catalysed by 4-hydroxyphenylpyruvate dioxygenase: lly (STH12_01224).
* 2-Polyprenyl-6-methoxyphenol + Oxygen <=> 2-Polyprenyl-6-methoxy-1,4-benzoquinone + H2O (R08773, EC 1.14.13.-). Catalysed by 2-octaprenyl-6-methoxyphenol hydroxylase: ubiH.
* 2-Polyprenyl-6-methoxy-1,4-benzoquinone + S-Adenosyl-L-methionine <=> 2-Polyprenyl-3-methyl-6-methoxy-1,4-benzoquinone + S-Adenosyl-L-homocysteine (R08774). Catalysed by demethylmenaquinone methyltransferase / 2-methoxy-6-polyprenyl-1,4-benzoquinol methylase: ubiE_1.

Other genes on the map
* STH12_00533: SCP-2 sterol transfer family protein [K24843]

The pathway described above: Ubiquinone and other terpenoid-quinone biosynthesis - Shewanella khirikhana
KEGG pathway skh00130
Class: Metabolism > Metabolism of cofactors and vitamins

Ubiquinone (UQ), also called coenzyme Q, and plastoquinone (PQ) are electron carriers in oxidative phosphorylation and photosynthesis, respectively. The quinoid nucleus of ubiquinone is derived from the shikimate pathway; 4-hydroxybenzoate is directly formed from chorismate in bacteria, while it can be formed from either chorismate or tyrosine in yeast. The following biosynthesis of terpenoid moiety involves reactions of prenylation, decarboxylation, and three hydroxylations alternating with three methylations. The order of these reactions are somewhat different between bacteria and yeast. Phylloquinone (vitamin K1), menaquinone (vitamin K2), and tocopherol (vitamin E) are fat-soluble vitamins. Phylloquinone is a compound present in all photosynthetic plants serving as a cofactor for photosystem I-mediated electron transport. Menaquinone is an obligatory component of the electron-transfer pathway in bacteria.

Modules complete in this genome
* Menaquinone biosynthesis, chorismate (+ polyprenyl-PP) => menaquinol (M00116)
* Ubiquinone biosynthesis, prokaryotes, chorismate (+ polyprenyl-PP) => ubiquinol (M00117)
* Ubiquinone biosynthesis, O2-independent, prokaryotes, chorismate (+ polyprenyl-PP) => ubiquinol (M00989)
